Organism: Lotus japonicus
Source: MapMan bin assignment (PLAZA 5.0)

Genes assigned to this bin (3):
- LjContig00222g0002051
- Lj3g0005799
- Lj3g0006339

MapMan bin: Cytoskeleton organisation > nuclear dynamics > nuclear shape determination > regulatory factor (SUN3/4/5)
Identifier: 20.4.3.4
Parent bin: Cytoskeleton organisation > nuclear dynamics > nuclear shape determination
